Pathway: Pinene, camphor and geraniol degradation - Myroides sp. A21
KEGG pathway myr00907
Organism: Myroides sp. A21 (Prokaryotes > Bacteria > Bacteroidota > Myroides)
Derived from the reference map by orthology, which does not show that the pathway is active here.
Class: Metabolism > Metabolism of terpenoids and polyketides

[Reactions]
  3-Hydroxy-3-(4-methylpent-3-en-1-yl)glutaryl-CoA => 7-Methyl-3-oxo-6-octenoyl-CoA. 3-Hydroxy-3-(4-methylpent-3-en-1-yl)glutaryl-CoA <=> 7-Methyl-3-oxo-6-octenoyl-CoA + Acetate (R08090, EC 4.1.3.4). Catalysed by hydroxymethylglutaryl-CoA lyase: MYRA21_3698.
  7-Methyl-3-oxo-6-octenoyl-CoA => 5-Methylhex-4-enoyl-CoA. 7-Methyl-3-oxo-6-octenoyl-CoA + CoA <=> 5-Methylhex-4-enoyl-CoA + Acetyl-CoA (R08091, EC 2.3.1.16). Catalysed by acetyl-CoA acyltransferase: fadA (MYRA21_2624).
  5-Methyl-3-oxo-4-hexenoyl-CoA => 3-Methylcrotonyl-CoA. 5-Methyl-3-oxo-4-hexenoyl-CoA + CoA <=> 3-Methylcrotonyl-CoA + Acetyl-CoA (R08095, EC 2.3.1.16). Catalysed by acetyl-CoA acyltransferase: fadA.
